Organism: Olea europaea
Source: MapMan bin assignment (PLAZA 5.0)

Genes assigned to this bin (2):
- Oeu042559.1
- Oeu022486.1

MapMan bin: Vesicle trafficking > Golgi-ER retrograde trafficking > vesicle tethering > COG tethering complex > component COG7
Identifier: 22.2.3.1.7
Parent bin: Vesicle trafficking > Golgi-ER retrograde trafficking > vesicle tethering > COG tethering complex
